Solute transport > porin-mediated transport > outer membrane porin *(OEP23)
Solanum tuberosum, MapMan bin assignment (Mercator4 v7, UniTato)

Identifier: 24.4.3
Parent bin: Solute transport > porin-mediated transport

Genes assigned to this bin (1):
- Soltu.DM.02G023190
